L-kynurenine degradation in Aspergillus ochraceoroseus

Class: Amino-acid degradation. Proteins placed by automatic annotation (unreviewed entries).

Sub-pathway: L-alanine and anthranilate from L-kynurenine
Step 1 of 1: kynureninase (EC 3.7.1.3). Genes: BNA5 (AOCH_002440, A0A0F8X687)
  L-kynurenine + H2O = anthranilate + L-alanine + H(+) [RHEA:16813]
  3-hydroxy-L-kynurenine + H2O = 3-hydroxyanthranilate + L-alanine + H(+) [RHEA:25143]
Step 1 of 1: kynureninase (EC 3.7.1.3). Genes: BNA5 (AOCH_002895, A0A0F8UI71)
  3-hydroxy-L-kynurenine + H2O = 3-hydroxyanthranilate + L-alanine + H(+) [RHEA:25143]
  L-kynurenine + H2O = anthranilate + L-alanine + H(+) [RHEA:16813]
